MapMan bin: Vesicle trafficking > ER export trafficking > protein cargo receptor activities
Species: Prasinoderma coloniale
Database: MapMan bin assignment (PLAZA 5.0)
Identifier: 22.1.2
Parent bin: Vesicle trafficking > ER export trafficking
Child terms with annotated genes: Vesicle trafficking > ER export trafficking > protein cargo receptor activities > P24 GPI-anchor protein cargo receptor complex (1); Vesicle trafficking > ER export trafficking > protein cargo receptor activities > membrane protein cargo receptor (CNIH) (1)

Vesicle trafficking > ER export trafficking > protein cargo receptor activities > P24 GPI-anchor protein cargo receptor complex (1):
PRCOL_00004286

Vesicle trafficking > ER export trafficking > protein cargo receptor activities > membrane protein cargo receptor (CNIH) (1):
- PRCOL_00001064
